# Biosynthesis of various other secondary metabolites - Photorhabdus asymbiotica
KEGG pathway pay00997
Organism: Photorhabdus asymbiotica (Prokaryotes > Bacteria > Enterobacteria > Photorhabdus)
The steps and any description are KEGG's general ones. This genome's genes are matched to them by orthology.
Class: Metabolism > Biosynthesis of other secondary metabolites

## Paerucumarin biosynthesis, tyrosine => paerucumarin (module M01068, partly present)
1. L-Tyrosine => (2S)-3-(4-Hydroxyphenyl)-2-isocyanopropanoate. L-Tyrosine + D-Ribulose 5-phosphate <=> (2S)-3-(4-Hydroxyphenyl)-2-isocyanopropanoate + Hydroxyacetone + Formaldehyde + Orthophosphate + H2O (R12150, EC 4.1.99.24). Catalysed by L-tyrosine isonitrile synthase: pvcA (PAU_01721).
2. (2S)-3-(4-Hydroxyphenyl)-2-isocyanopropanoate => (2E)-3-(4-Hydroxyphenyl)-2-isocyanoprop-2-enoate. (2S)-3-(4-Hydroxyphenyl)-2-isocyanopropanoate + 2-Oxoglutarate + Oxygen <=> (2E)-3-(4-Hydroxyphenyl)-2-isocyanoprop-2-enoate + Succinate + CO2 + H2O (R12081, EC 1.14.20.9). Catalysed by L-tyrosine isonitrile desaturase/decarboxylase: pvcB (PAU_01720).
3. (2E)-3-(4-Hydroxyphenyl)-2-isocyanoprop-2-enoate => Paerucumarin. Reaction R12884. No gene is listed for this step.
